A KEGG organism pathway
Organism: Exiguobacterium alkaliphilum (Prokaryotes > Bacteria > Bacilli > Exiguobacterium)
Projected from a reference pathway through KEGG orthologs, so not all of it need apply to this organism.

Reactions:
  Chloroacetic acid => Glycolate. Chloroacetic acid + H2O <=> Glycolate + Hydrochloric acid (R05287, EC 3.8.1.2). Catalysed by 2-haloacid dehalogenase: KB235_15210, KB235_02865, KB235_04395.
  4-Chlorocatechol => 5-Chloro-2-hydroxymuconic semialdehyde. 4-Chlorocatechol + Oxygen <=> 5-Chloro-2-hydroxymuconic semialdehyde (R05406, EC 1.13.11.2). Catalysed by catechol 2,3-dioxygenase: KB235_00680.

This pathway is Chlorocyclohexane and chlorobenzene degradation - Exiguobacterium alkaliphilum.
KEGG pathway eap00361
Class: Metabolism > Xenobiotics biodegradation and metabolism
